Pathway: Carbon fixation in photosynthetic organisms - Microbulbifer aggregans
KEGG pathway micc00710
Organism: Microbulbifer aggregans (Prokaryotes > Bacteria > other Gammaproteobacteria > Microbulbifer)
Genes are placed on KEGG's reference pathway by orthology. The organism may not use every step.
Class: Metabolism > Energy metabolism

CAM (Crassulacean acid metabolism), dark (module M00168, complete in this genome)
1) Phosphoenolpyruvate + CO2 => Oxaloacetate. Orthophosphate + Oxaloacetate <=> H2O + Phosphoenolpyruvate + CO2 (R00345, EC 4.1.1.31). Catalysed by phosphoenolpyruvate carboxylase: ppc (AUP74_01196).
2) Oxaloacetate => (S)-Malate. (S)-Malate + NAD+ <=> Oxaloacetate + NADH + H+ (R00342, EC 1.1.1.37). Catalysed by malate dehydrogenase: mdh (AUP74_02622).

Reductive pentose phosphate cycle (Calvin cycle) (module M00165, partly present)
1) CO2 + D-Ribulose 1,5-bisphosphate => 3-Phospho-D-glycerate. Reaction R00024. No gene is listed for this step.
2) 3-Phospho-D-glycerate => 3-Phospho-D-glyceroyl phosphate. ATP + 3-Phospho-D-glycerate <=> ADP + 3-Phospho-D-glyceroyl phosphate (R01512, EC 2.7.2.3). Catalysed by phosphoglycerate kinase: pgk (AUP74_00582).
3) 3-Phospho-D-glyceroyl phosphate => D-Glyceraldehyde 3-phosphate. D-Glyceraldehyde 3-phosphate + Orthophosphate + NAD+ <=> 3-Phospho-D-glyceroyl phosphate + NADH + H+ (R01061, EC 1.2.1.12). Catalysed by glyceraldehyde 3-phosphate dehydrogenase (phosphorylating): gap1 (AUP74_00051), gap (AUP74_02402).
4) D-Glyceraldehyde 3-phosphate <=> Glycerone phosphate (R01015, EC 5.3.1.1). Catalysed by triosephosphate isomerase (TIM): tpiA (AUP74_01632).
5) D-Glyceraldehyde 3-phosphate + Glycerone phosphate => D-Fructose 1,6-bisphosphate. D-Fructose 1,6-bisphosphate <=> Glycerone phosphate + D-Glyceraldehyde 3-phosphate (R01068, EC 4.1.2.13). Catalysed by fructose-bisphosphate aldolase, class I: fda_2 (AUP74_02069); fructose-bisphosphate aldolase, class II: fda_1 (AUP74_00581).
6) D-Fructose 1,6-bisphosphate => D-Fructose 6-phosphate. Reaction R00762. No gene is listed for this step.
7) D-Fructose 6-phosphate + D-Glyceraldehyde 3-phosphate <=> D-Erythrose 4-phosphate + D-Xylulose 5-phosphate (R01067, EC 2.2.1.1). Catalysed by transketolase: tktA (AUP74_00602).
8) D-Erythrose 4-phosphate + Glycerone phosphate => Sedoheptulose 1,7-bisphosphate. Sedoheptulose 1,7-bisphosphate <=> Glycerone phosphate + D-Erythrose 4-phosphate (R01829, EC 4.1.2.13). Catalysed by fructose-bisphosphate aldolase, class I: fda_2; fructose-bisphosphate aldolase, class II: fda_1.
9) From the product of step 7: D-Erythrose 4-phosphate + D-Fructose 6-phosphate => Sedoheptulose 7-phosphate + D-Glyceraldehyde 3-phosphate. Sedoheptulose 7-phosphate + D-Glyceraldehyde 3-phosphate <=> D-Erythrose 4-phosphate + D-Fructose 6-phosphate (R08575, EC 2.2.1.2). Catalysed by transaldolase: tal (AUP74_00107).
10) From the product of step 8: Sedoheptulose 1,7-bisphosphate => Sedoheptulose 7-phosphate. Reaction R01845. No gene is listed for this step.
11) Sedoheptulose 7-phosphate + D-Glyceraldehyde 3-phosphate <=> D-Ribose 5-phosphate + D-Xylulose 5-phosphate (R01641, EC 2.2.1.1). Catalysed by transketolase: tktA.
12) D-Ribose 5-phosphate <=> D-Ribulose 5-phosphate (R01056, EC 5.3.1.6). Catalysed by ribose 5-phosphate isomerase A: rpiA (AUP74_00499).
13) From the product of step 11: D-Xylulose 5-phosphate => D-Ribulose 5-phosphate. D-Ribulose 5-phosphate <=> D-Xylulose 5-phosphate (R01529, EC 5.1.3.1). Catalysed by ribulose-phosphate 3-epimerase: rpe (AUP74_01301).
14) D-Ribulose 5-phosphate => D-Ribulose 1,5-bisphosphate. Reaction R01523. No gene is listed for this step.

Further reactions
Oxaloacetate => Phosphoenolpyruvate. ATP + Oxaloacetate <=> ADP + Phosphoenolpyruvate + CO2 (R00341, EC 4.1.1.49). Catalysed by phosphoenolpyruvate carboxykinase (ATP): pckA (AUP74_00713).
(S)-Malate <=> Pyruvate + CO2. (S)-Malate + NADP+ <=> Pyruvate + CO2 + NADPH + H+ (R00216, EC 1.1.1.40). Catalysed by malate dehydrogenase (oxaloacetate-decarboxylating)(NADP+): maeB (AUP74_00782).

Modules complete in this genome
CAM (Crassulacean acid metabolism), dark (M00168)
